# Other glycan degradation - Streptomyces mirabilis
KEGG pathway smib00511
Organism: Streptomyces mirabilis (Prokaryotes > Bacteria > Actinomycetota > Streptomyces)
The steps and any description are KEGG's general ones. This genome's genes are matched to them by orthology.
Only part of this genome's gene assignments is listed here.
Class: Metabolism > Glycan biosynthesis and metabolism

[Genes]
  SMIR_01825: alpha-mannosidase [K01191; EC 3.2.1.24]
  SMIR_09905: glucosylceramidase [K01201; EC 3.2.1.45]
  SMIR_35800: alpha-L-fucosidase [K01206; EC 3.2.1.51]
